A KEGG organism pathway
Organism: Plautia stali symbiont (Prokaryotes > Bacteria > Enterobacteria > unclassified Enterobacteriaceae)
Genes are placed on KEGG's reference pathway by orthology. The organism may not use every step.
Only part of this genome's gene assignments is listed here.

Reactions
- Succinate + Quinone => Fumarate + Hydroquinone. Quinone + Succinate <=> Hydroquinone + Fumarate (R02164, EC 1.3.5.1). Catalysed by succinate dehydrogenase flavoprotein subunit: sdhA (E05_08170); succinate dehydrogenase iron-sulfur subunit: E05_08180; succinate dehydrogenase cytochrome b subunit: sdhC (E05_08150); succinate dehydrogenase membrane anchor subunit: E05_08160.
- Ubiquinone + NADH + H+ => Ubiquinol + NAD+. Ubiquinone + NADH + H+ + 4 H+ <=> Ubiquinol + NAD+ + 4 H+ (R11945, EC 7.1.1.2). Catalysed by NADH-quinone oxidoreductase subunit A: E05_23300; NADH-quinone oxidoreductase subunit B: E05_23310; NADH-quinone oxidoreductase subunit E: E05_23330; NADH-quinone oxidoreductase subunit F: E05_23340; NADH-quinone oxidoreductase subunit G: E05_23360; NADH-quinone oxidoreductase subunit H: nuoH (E05_23370); NADH-quinone oxidoreductase subunit I: E05_23380; NADH-quinone oxidoreductase subunit J: E05_23390; NADH-quinone oxidoreductase subunit K: E05_23400; NADH-quinone oxidoreductase subunit L: E05_23410; NADH-quinone oxidoreductase subunit M: nuoM (E05_23420); NADH-quinone oxidoreductase subunit N: E05_23430; NADH-quinone oxidoreductase subunit C/D: nuoC (E05_23320).

Other genes on the map
- ybgT (E05_08270): cytochrome bd-I ubiquinol oxidase subunit X [K00424; EC 7.1.1.7]
- E05_08240: cytochrome bd ubiquinol oxidase subunit I [K00425; EC 7.1.1.7]
- cioA (E05_44200): cytochrome bd ubiquinol oxidase subunit I [K00425; EC 7.1.1.7]
- E05_08260: cytochrome bd ubiquinol oxidase subunit II [K00426; EC 7.1.1.7]
- cydB (E05_44210): cytochrome bd ubiquinol oxidase subunit II [K00426; EC 7.1.1.7]
- E05_26360: polyphosphate kinase [K00937; EC 2.7.4.1]
- E05_30190: inorganic pyrophosphatase [K01507; EC 3.6.1.1]
- E05_29010: F-type H+-transporting ATPase subunit a [K02108]
- E05_28990: F-type H+-transporting ATPase subunit b [K02109]
- atpE (E05_29000): F-type H+-transporting ATPase subunit c [K02110]
- E05_28970: F-type H+/Na+-transporting ATPase subunit alpha [K02111; EC 7.1.2.2, 7.2.2.1]
- atpD (E05_28950): F-type H+/Na+-transporting ATPase subunit beta [K02112; EC 7.1.2.2, 7.2.2.1]
- atpH (E05_28980): F-type H+-transporting ATPase subunit delta [K02113]
- E05_28940: F-type H+-transporting ATPase subunit epsilon [K02114]
- atpG (E05_28960): F-type H+-transporting ATPase subunit gamma [K02115]
- E05_48880: heme o synthase [K02257; EC 2.5.1.141]
- E05_48840: cytochrome o ubiquinol oxidase subunit II [K02297; EC 7.1.1.3]
- E05_48850: cytochrome o ubiquinol oxidase subunit I [K02298; EC 7.1.1.3]
- cyoC (E05_48860): cytochrome o ubiquinol oxidase subunit III [K02299]
- cyoD (E05_48870): cytochrome o ubiquinol oxidase subunit IV [K02300]
- ppaC (E05_20010): manganese-dependent inorganic pyrophosphatase [K15986; EC 3.6.1.1]

This pathway is Oxidative phosphorylation - Plautia stali symbiont.
KEGG pathway psts00190
Class: Metabolism > Energy metabolism

Modules complete in this genome
- Cytochrome bd ubiquinol oxidase (M00153)
- NADH:quinone oxidoreductase, prokaryotes (M00144)
- Succinate dehydrogenase, prokaryotes (M00149)
- Cytochrome o ubiquinol oxidase (M00417)
- F-type ATPase, prokaryotes and chloroplasts (M00157)
